# Mismatch repair - Cellulomonas palmilytica
KEGG pathway cpal03430
Organism: Cellulomonas palmilytica (Prokaryotes > Bacteria > Actinomycetota > Cellulomonas)
Derived from the reference map by orthology, which does not show that the pathway is active here.
Class: Genetic Information Processing > Replication and repair

[Genes]
F1D97_15330: ATP-dependent DNA helicase UvrD2 [K03657; EC 5.6.2.4]
F1D97_15350: ATP-dependent helicase [K03657; EC 5.6.2.4]
pcrA (F1D97_15660): DNA helicase PcrA [K03657; EC 5.6.2.4]
F1D97_07080: exodeoxyribonuclease VII large subunit [K03601; EC 3.1.11.6]
F1D97_07075: exodeoxyribonuclease VII small subunit [K03602; EC 3.1.11.6]
F1D97_03465: single-stranded DNA-binding protein [K03111]
F1D97_09120: single-stranded DNA-binding protein [K03111]
dnaE (F1D97_10210): DNA polymerase III subunit alpha [K02337; EC 2.7.7.7]
dnaN (F1D97_03325): DNA polymerase III subunit beta [K02338; EC 2.7.7.7]
holA (F1D97_13970): DNA polymerase III subunit delta [K02340; EC 2.7.7.7]
F1D97_05120: DNA polymerase III subunit delta' [K02341; EC 2.7.7.7]
F1D97_12805: DEDD exonuclease domain-containing protein [K02342; EC 2.7.7.7]
F1D97_15785: DNA polymerase III subunit epsilon [K02342; EC 2.7.7.7]
ligA (F1D97_08040): NAD-dependent DNA ligase LigA [K01972; EC 6.5.1.2]
